GDP-alpha-D-mannose biosynthesis in Acer yangbiense

Class: Nucleotide-sugar biosynthesis. Proteins placed by automatic annotation (unreviewed entries).

Sub-pathway: alpha-D-mannose 1-phosphate from D-fructose 6-phosphate
Step 1 of 2: mannose-6-phosphate isomerase (EC 5.3.1.8). Genes: EZV62_005024 (A0A5C7ILY7)
  D-mannose 6-phosphate = D-fructose 6-phosphate [RHEA:12356]
Step 2 of 2: phosphomannomutase (EC 5.4.2.8). Genes: EZV62_009819 (A0A5C7I178)
  alpha-D-mannose 1-phosphate = D-mannose 6-phosphate [RHEA:11140]

Not placed at a step:
Other members. Genes: EZV62_025713 (A0A5C7GYL0), EZV62_018686 (A0A5C7HK27), EZV62_016500 (A0A5C7HNT8)
